α-linolenate biosynthesis I (plants and red algae)

Organism: Arabidopsis lyrata
Source: AlyrataCyc enzyme list, placed on PMN pathways by enzyme name (computationally predicted pathway/genome database)

Identifier: PWY-5997
Pathway class: α-Linolenate Biosynthesis
Linked pathways: a [glycerolipid]-α-linolenate -> arachidonate biosynthesis I (6-desaturase, lower eukaryotes)
Evidence in the reference record: computational

Summary (from the reference record of this pathway):
General Background α-linolenate (often refferred to as simply linolenate) is a polyunsaturated fatty acid (18:3) that is an important constituent of plant membranes. It is also known as an ω-3 fatty acid, referring to the position of the first double bond from the methyl end of the fatty acid. Seed oils are the richest sources of α-linolenate, especially those of rapeseed (canola), soybeans, walnuts, flaxseed (Linseed), perilla, chia and hemp. It is also common in the lipids that are found in thylakoid membranes in the green leaves of broadleaf plants, and in cyanobacteria and alga [PMID 4621688, 414660]. α-linolenate is an essential fatty acid for animals, and is considered an essential dietary requirement for all mammals. About This Pathway In all plant tissues, the major glycerolipids are first synthesized using only palmityl (16:0) and oleoyl (18:1) acyl groups, the products of the plastidic saturated fatty acid synthesis (see palmitate biosynthesis II (bacteria and plants), stearate biosynthesis II (plants) and oleate biosynthesis I (plants)). Subsequent desaturation of the fatty acids to the highly unsaturated forms typical of the membranes of plant cells is carried while they are already attached to lipids. Most of the oleoyl-[acp] is released from the [acp]-moiety and exported from the plastid to the endoplasmic reticulum (ER), and is converted to oleoyl-CoA in the process by the plastidic acyl-CoA synthetase. The oleoyl-CoA is incorporated into lipids, forming a 1,2-diacyl-sn-glycerol-3-phosphate, a diacylglycerol, and a phosphatidylcholine. Further desaturation of the oleoyl groups to linoleoyl groups in the ER occurrs while incorporated into lipids. The first step, which produces a lipid linoleoyl group, is catalyzed by the fatty acyl Δ15 desaturase (endoplasmic reticulum), encoded by the FAD2 gene. The second step, which produces a lipid α-linolenoyl group, is catalyzed by the FAD3-encoded fatty acyl Δ15 desaturase (endoplasmic reticulum). A smaller portion of the oleoyl-[acp] molecules can be incorporated into a 1,2-diacyl-sn-glycerol-3-phosphate and a diacylglycerol within the chloroplast. In this case, the desaturation to a lipid linoleoyl group occurs by a plastidic desaturase, which is encoded by the FAD6 gene, and further desaturation into a lipid α-linolenoyl group is catalyzed by two plastidic desaturases, encoded by the FAD7 and FAD8 genes [PMID 12232435, 11814526].

Reactions in order:
1. a [glycerolipid]-linoleate + 2 reduced ferredoxin [iron-sulfur] cluster + dioxygen + 2 H+ => a [glycerolipid]-α-linolenate + 2 oxidized ferredoxin [iron-sulfur] cluster + 2 H2O (EC 1.14.19.35; RXN-9667)
   enzyme: linolenoyl-lipid 15-desaturase, encoded by AL6G15470, AL3G22700, AL4G24730
2. a [glycerolipid]-linoleate + 2 ferrocytochrome b5 + dioxygen + 2 H+ => a [glycerolipid]-α-linolenate + 2 ferricytochrome b5 + 2 H2O (EC 1.14.19.25; RXN-16046)
   enzyme: linolenoyl-lipid 15-desaturase, encoded by AL6G15470, AL3G22700, AL4G24730

Genes (3): AL6G15470, AL3G22700, AL4G24730
